Organism: Oryza sativa ssp. japonica
Source: MapMan bin assignment (PLAZA 5.0)

Genes assigned to this bin (1):
- LOC4330199 (anaphase-promoting complex subunit 8)

MapMan bin: Cell cycle organisation > mitosis and meiosis > metaphase to anaphase transition > Anaphase-Promoting Complex/Cyclosome (APC/C)-dependent ubiquitination > APC/C E3 ubiquitin protein ligase complex > arc lamp subcomplex > component APC8
Identifier: 13.3.3.1.1.2.4
Parent bin: Cell cycle organisation > mitosis and meiosis > metaphase to anaphase transition > Anaphase-Promoting Complex/Cyclosome (APC/C)-dependent ubiquitination > APC/C E3 ubiquitin protein ligase complex > arc lamp subcomplex
